Organism: Spongiibacter IMCC21906, genome GCF_001010805.1 (Gammaproteobacteria); 4 of 12 orthologous groups of one pathway present.

- MenH, 2-succinyl-6-hydroxy-2,4-cyclohexadiene-1-carboxylate synthase (COG0596; EC 4.2.99.20): IMCC21906_RS00535 (WP_047010522.1, 345 aa), IMCC21906_RS01940 (WP_156165964.1, 277 aa), IMCC21906_RS04105 (WP_047011109.1, 320 aa), IMCC21906_RS04970 (WP_047011245.1, 287 aa), IMCC21906_RS04985 (WP_047011247.1, 271 aa), IMCC21906_RS05345 (WP_047011304.1, 289 aa), IMCC21906_RS07175 (WP_047011596.1, 381 aa), IMCC21906_RS07625 (WP_047011670.1, 254 aa), IMCC21906_RS08675 (WP_047011838.1, 322 aa), IMCC21906_RS10880 (WP_047012186.1, 283 aa), IMCC21906_RS11650 (WP_052763510.1, 267 aa), IMCC21906_RS12590 (WP_047012459.1, 274 aa), IMCC21906_RS13360 (WP_047012578.1, 275 aa), IMCC21906_RS13915 (WP_052763546.1, 345 aa), IMCC21906_RS16460 (WP_052763568.1, 298 aa), IMCC21906_RS16995 (WP_197085905.1, 538 aa)
  5-enolpyruvoyl-6-hydroxy-2-succinyl-cyclohex-3-ene-1-carboxylate = (1R,6R)-6-hydroxy-2-succinyl-cyclohexa-2,4-diene-1-carboxylate + pyruvate
- MenE/FadK, O-succinylbenzoic acid-CoA ligase (COG0318; EC 6.2.1.26): IMCC21906_RS02705 (WP_047010880.1, 541 aa), IMCC21906_RS03320 (WP_047010982.1, 547 aa), IMCC21906_RS04365 (WP_052763361.1, 519 aa), IMCC21906_RS04810 (WP_047011219.1, 543 aa), IMCC21906_RS04860 (WP_047011228.1, 510 aa), IMCC21906_RS04865 (WP_082117355.1, 511 aa), IMCC21906_RS04930 (WP_197085954.1, 510 aa), IMCC21906_RS06795 (WP_047011535.1, 523 aa), IMCC21906_RS07160 (WP_052763424.1, 498 aa), IMCC21906_RS09530 (WP_082117544.1, 531 aa), IMCC21906_RS12815 (WP_047012491.1, 538 aa), IMCC21906_RS13255 (WP_052763537.1, 553 aa), IMCC21906_RS13980 (WP_047012685.1, 542 aa)
  2-succinylbenzoate + ATP + CoA = 2-succinylbenzoyl-CoA + AMP + diphosphate
- MenB, 1,4-dihydroxy-2-naphthoyl-CoA synthase (COG0447; EC 4.1.3.36): IMCC21906_RS06865 (WP_047011544.1, 264 aa)
  2-succinylbenzoyl-CoA + H(+) = 1,4-dihydroxy-2-naphthoyl-CoA + H2O
- FadM, 1,4-dihydroxy-2-naphthoyl-CoA hydrolase (COG0824; EC 3.1.2.28): IMCC21906_RS10475 (WP_047012122.1, 138 aa), IMCC21906_RS13575 (WP_047012613.1, 137 aa), IMCC21906_RS16215 (WP_052763357.1, 144 aa)
  1,4-dihydroxy-2-naphthoyl-CoA + H2O = 1,4-dihydroxy-2-naphthoate + CoA + H(+)
Not found in this genome: MenF (COG1169), MenD (COG1165), MenC (COG1441), MenA (COG1575), MqnA (COG1427), Add (COG1816), MtnN (COG0775), MqnD (COG2107)

Pathway or system: Menaquinone biosynthesis.
